A KEGG organism pathway
Organism: Leucobacter sp. HNU (Prokaryotes > Bacteria > Actinomycetota > Leucobacter)
The steps and any description are KEGG's general ones. This genome's genes are matched to them by orthology.
Only part of this genome's gene assignments is listed here.

## Reaction sequence 1 (genes listed for only part of it)
Step 1: 3-Methyl-2-oxobutanoic acid => 2-Dehydropantoate. 5,10-Methylenetetrahydrofolate + 3-Methyl-2-oxobutanoic acid + H2O <=> Tetrahydrofolate + 2-Dehydropantoate (R01226, EC 2.1.2.11). Catalysed by 3-methyl-2-oxobutanoate hydroxymethyltransferase: panB (AB3K78_12060).
Step 2: 2-Dehydropantoate <=> (R)-Pantoate. Reaction R02472.
Step 3: New starting compound: Spermine => 3-Aminopropanal. Reaction R09076.
Step 4: 3-Aminopropanal => beta-Alanine. 3-Aminopropanal + NAD+ + H2O <=> beta-Alanine + NADH + H+ (R00904, EC 1.2.1.3). Catalysed by aldehyde dehydrogenase (NAD+): AB3K78_01745.
Step 5: (R)-Pantoate + beta-Alanine => Pantothenate. ATP + (R)-Pantoate + beta-Alanine <=> AMP + Diphosphate + Pantothenate (R02473, EC 6.3.2.1). Catalysed by pantoate--beta-alanine ligase: panC (AB3K78_12065).

## Further reactions
Pantetheine 4'-phosphate <=> Dephospho-CoA. ATP + Pantetheine 4'-phosphate <=> Diphosphate + Dephospho-CoA (R03035, EC 2.7.7.3). Catalysed by pantetheine-phosphate adenylyltransferase: coaD (AB3K78_03930).
Pantothenate => D-4'-Phosphopantothenate. ATP + Pantothenate <=> ADP + D-4'-Phosphopantothenate (R03018, EC 2.7.1.33). Catalysed by type I pantothenate kinase: coaA (AB3K78_10530).
Pantetheine 4'-phosphate <=> Dephospho-CoA. Dephospho-CoA + H2O <=> Pantetheine 4'-phosphate + AMP (R03036, EC 3.6.1.9). Catalysed by nucleoside triphosphate diphosphatase: AB3K78_08675.
Pyruvate => (S)-2-Acetolactate. (S)-2-Acetolactate + CO2 <=> 2 Pyruvate (R00226, EC 2.2.1.6). Catalysed by acetolactate synthase I/III small subunit: ilvN (AB3K78_08220).
(S)-2-Acetolactate => (R)-2,3-Dihydroxy-3-methylbutanoate. (R)-2,3-Dihydroxy-3-methylbutanoate + NADP+ <=> (S)-2-Acetolactate + NADPH + H+ (R04439, EC 1.1.1.86). Catalysed by ketol-acid reductoisomerase: ilvC (AB3K78_08215).
(R)-2,3-Dihydroxy-3-methylbutanoate => 3-Methyl-2-oxobutanoic acid. (R)-2,3-Dihydroxy-3-methylbutanoate <=> 3-Methyl-2-oxobutanoic acid + H2O (R04441, EC 4.2.1.9). Catalysed by dihydroxy-acid dehydratase: ilvD (AB3K78_08230), ilvD (AB3K78_11240).
Pantetheine => Pantetheine 4'-phosphate. ATP + Pantetheine <=> ADP + Pantetheine 4'-phosphate (R02971, EC 2.7.1.33). Catalysed by type I pantothenate kinase: coaA.
N-((R)-Pantothenoyl)-L-cysteine => (R)-4'-Phosphopantothenoyl-L-cysteine. ATP + N-((R)-Pantothenoyl)-L-cysteine <=> ADP + (R)-4'-Phosphopantothenoyl-L-cysteine (R04391, EC 2.7.1.33). Catalysed by type I pantothenate kinase: coaA.

This pathway is Pantothenate and CoA biosynthesis - Leucobacter sp. HNU.
KEGG pathway leuc00770
Class: Metabolism > Metabolism of cofactors and vitamins

## Modules complete in this genome
Valine/isoleucine biosynthesis, pyruvate => valine / 2-oxobutanoate => isoleucine (M00019)
Coenzyme A biosynthesis, pantothenate => CoA (M00120)
